Pathway: Bacterial secretion system - Corynebacterium ramonii FRC0011
KEGG pathway cus03070
Organism: Corynebacterium ramonii FRC0011 (Prokaryotes > Bacteria > Actinomycetota > Corynebacterium)
Projected from a reference pathway through KEGG orthologs, so not all of it need apply to this organism.
Class: Environmental Information Processing > Membrane transport

Gram-negative bacteria secrete a wide range of proteins whose functions include biogenesis of organelles, such as pilli and flagella, nutrient acquisition, virulence, and efflux of drugs and other toxins. Six distinct secretion systems have been shown to mediate protein export through the inner and outer membranes of Gram-negative bacteria. These pathways are highly conserved throughout the Gram-negative bacterial species. In Gram-positive bacteria, secreted proteins are commonly translocated across the single membrane by the Sec pathway or the two-arginine (Tat) pathway.

Genes:
* secD (CulFRC11_1250): Protein translocase subunit SecD [K03072]
* secF (CulFRC11_1249): Protein-export membrane protein SecF [K03074]
* secE (CulFRC11_0351): Protein translocase subunit [K03073]
* secG (CulFRC11_1186): Protein-export membrane protein [K03075]
* secY (CulFRC11_0432): Protein translocase subunit [K03076]
* secN (CulFRC11_1251): Preprotein translocase subunit YajC [K03210]
* CulFRC11_2109: 60Kd inner membrane protein [K03217]
* yidC1 (CulFRC11_2208): Inner membrane protein translocase component YidC [K03217]
* secA1 (CulFRC11_0573): Protein translocase subunit [K03070; EC 7.4.2.8]
* secA2 (CulFRC11_1073): Protein translocase subunit [K03070; EC 7.4.2.8]
* ftsY (CulFRC11_1421): Signal recognition particle receptor [K03110]
* ffh (CulFRC11_1418): Signal recognition particle protein [K03106; EC 3.6.5.4]
* tatA (CulFRC11_1114): Sec-independent protein translocase protein [K03116]
* tatB (CulFRC11_0846): Sec-independent protein translocase protein [K03117]
* tatC (CulFRC11_1113): Sec-independent protein translocase protein [K03118]
